MapMan bin: Multi-process regulation > phosphatidylinositol and inositol phosphate system > biosynthesis > phosphatidylinositol kinase activities > phosphatidylinositol 4-kinase activities > phosphatidylinositol 4-kinase (PI4K-beta)
Species: Utricularia gibba
Database: MapMan bin assignment (PLAZA 5.0)
Identifier: 27.5.1.4.2.2
Parent bin: Multi-process regulation > phosphatidylinositol and inositol phosphate system > biosynthesis > phosphatidylinositol kinase activities > phosphatidylinositol 4-kinase activities

Genes assigned to this bin (1):
- unitig_52.g17244
